Chromatin organisation > nucleosome remodeling > INO80 chromatin remodeling complex
Coffea canephora, MapMan bin assignment (PLAZA 5.0)

Identifier: 12.4.3
Parent bin: Chromatin organisation > nucleosome remodeling
Child terms with annotated genes: Chromatin organisation > nucleosome remodeling > INO80 chromatin remodeling complex > ATPase component Ino80 (1); Chromatin organisation > nucleosome remodeling > INO80 chromatin remodeling complex > component ARP5 (1); Chromatin organisation > nucleosome remodeling > INO80 chromatin remodeling complex > component ARP8 (1); Chromatin organisation > nucleosome remodeling > INO80 chromatin remodeling complex > component IES6 (1); Chromatin organisation > nucleosome remodeling > INO80 chromatin remodeling complex > component IES2 (2)

Chromatin organisation > nucleosome remodeling > INO80 chromatin remodeling complex > ATPase component Ino80 (1):
Cc06_g18110

Chromatin organisation > nucleosome remodeling > INO80 chromatin remodeling complex > component ARP5 (1):
- Cc02_g07620

Chromatin organisation > nucleosome remodeling > INO80 chromatin remodeling complex > component ARP8 (1):
- Cc05_g15670

Chromatin organisation > nucleosome remodeling > INO80 chromatin remodeling complex > component IES6 (1):
Cc02_g30030

Chromatin organisation > nucleosome remodeling > INO80 chromatin remodeling complex > component IES2 (2):
Cc01_g21510, Cc02_g35080
